Glycolysis / Gluconeogenesis in Staphylococcus schleiferi
Subsystem of KBase model GCF_001188915.1, a genome-scale metabolic model of Staphylococcus schleiferi. It holds 24 reactions and 29 genes.
The model file names no subsystems; reactions are grouped by the subsystem or pathway that their identifiers have in BiGG, VMH, KEGG or MetaCyc, so a group may be only a fragment of its pathway.

1. ATP:oxaloacetate carboxy-lyase (transphosphorylating;phosphoenolpyruvate-forming), EC 4.1.1.49
   ATP + Oxaloacetate → ADP + CO2 + Phosphoenolpyruvate  (cytosol)
   Genes: RN70_RS05110

2. ATP:pyruvate 2-O-phosphotransferase, EC 2.7.1.40
   ATP + Pyruvate ⇌ ADP + Phosphoenolpyruvate + H+  (cytosol)
   Genes: RN70_RS05545 and RN70_RS09835

3. 2-phospho-D-glycerate hydro-lyase (phosphoenolpyruvate-forming), EC 4.2.1.11
   2-Phospho-D-glycerate ⇌ H2O + Phosphoenolpyruvate  (cytosol)
   Genes: RN70_RS10125

4. Salicin 6-phosphate glucohydrolase, EC 3.2.1.86
   H2O + Salicin-6P → beta-D-Glucose 6-phosphate + Saligenin  (cytosol)
   Genes: RN70_RS01000

5. beta-D-Glucose 6-phosphate ketol-isomerase, EC 5.3.1.9
   beta-D-Glucose 6-phosphate ⇌ D-fructose-6-phosphate  (cytosol)
   Genes: RN70_RS09435

6. ATP:beta-D-glucose 6-phosphotransferase, EC 2.7.1.1, 2.7.1.2
   ATP + beta-D-Glucose ⇌ ADP + H+ + beta-D-Glucose 6-phosphate  (cytosol)
   Genes: RN70_RS06240

7. alpha-D-Glucose 6-phosphate ketol-isomerase, EC 5.1.3.15, 5.3.1.9
   D-glucose-6-phosphate ⇌ beta-D-Glucose 6-phosphate  (cytosol)
   Genes: RN70_RS09435

8. (S)-Lactate:NAD+ oxidoreductase, EC 1.1.1.27
   NAD + L-Lactate ⇌ NADH + Pyruvate + H+  (cytosol)
   Genes: RN70_RS01155 and RN70_RS05220 and RN70_RS02575

9. pyruvate:thiamin diphosphate acetaldehydetransferase (decarboxylating), EC 1.2.4.1, 2.2.1.6, 4.1.1.1
   Pyruvate + TPP + H+ → CO2 + 2-Hydroxyethyl-ThPP  (cytosol)
   Genes: RN70_RS02290 or (RN70_RS04130 and RN70_RS04125) or RN70_RS11210 or (RN70_RS08745 and RN70_RS08740)

10. 2-(alpha-Hydroxyethyl)thiamine diphosphate:lipoamide, EC 1.2.4.1
   Lipoamide + 2-Hydroxyethyl-ThPP ⇌ TPP + S-Acetyldihydrolipoamide  (cytosol)
   Genes: RN70_RS08745 and RN70_RS08740

11. rxn00544, EC 4.1.1.1
   TPP + Acetaldehyde ⇌ 2-Hydroxyethyl-ThPP  (cytosol)
   Genes: RN70_RS02290

12. acetyl-CoA:enzyme N6-(dihydrolipoyl)lysine S-acetyltransferase, EC 2.3.1.12
   Acetyl-CoA + Dihydrolipoamide ⇌ CoA + S-Acetyldihydrolipoamide  (cytosol)
   Genes: RN70_RS08735

13. Arbutin 6-phosphate glucohydrolase, EC 3.2.1.86
   H2O + Arbutin-6P → Quinol + beta-D-Glucose 6-phosphate  (cytosol)
   Genes: RN70_RS01000

14. 2-Phospho-D-glycerate 2,3-phosphomutase, EC 5.4.2.1, 5.4.2.11, 5.4.2.12
   2-Phospho-D-glycerate ⇌ 3-Phosphoglycerate  (cytosol)
   Genes: RN70_RS11115 or RN70_RS10130

15. ATP:3-phospho-D-glycerate 1-phosphotransferase, EC 2.7.2.3
   ATP + 3-Phosphoglycerate ⇌ ADP + 1,3-Bisphospho-D-glycerate  (cytosol)
   Genes: RN70_RS10140

16. D-Glyceraldehyde-3-phosphate:NAD+ oxidoreductase(phosphorylating), EC 1.2.1.12, 1.2.1.59
   NAD + Phosphate + Glyceraldehyde3-phosphate ⇌ NADH + H+ + 1,3-Bisphospho-D-glycerate  (cytosol)
   Genes: RN70_RS10145

17. 3-Phospho-D-glyceroyl phosphate phosphohydrolase, EC 3.6.1.7
   H2O + 1,3-Bisphospho-D-glycerate → Phosphate + H+ + 3-Phosphoglycerate  (cytosol)
   Genes: RN70_RS06850

18. D-Glyceraldehyde-3-phosphate:NADP+ oxidoreductase(phosphorylating), EC 1.2.1.13, 1.2.1.59
   NADPH + H+ + 1,3-Bisphospho-D-glycerate → NADP + Phosphate + Glyceraldehyde3-phosphate  (cytosol)
   Genes: RN70_RS05585

19. D-glyceraldehyde-3-phosphate aldose-ketose-isomerase, EC 5.3.1.1
   Glyceraldehyde3-phosphate ⇌ Glycerone-phosphate  (cytosol)
   Genes: RN70_RS10135

20. Ethanol:NAD+ oxidoreductase, EC 1.1.1.1, 1.1.1.71
   NAD + Ethanol ⇌ NADH + H+ + Acetaldehyde  (cytosol)
   Genes: RN70_RS01045

21. Acetaldehyde:NAD+ oxidoreductase, EC 1.2.1.3, 1.2.1.5
   H2O + NAD + Acetaldehyde → NADH + Acetate + 2 H+  (cytosol)
   Genes: RN70_RS03785 and RN70_RS04345

22. Acetate:CoA ligase (AMP-forming), EC 6.2.1.1
   ATP + CoA + Acetate ⇌ PPi + AMP + Acetyl-CoA + H+  (cytosol)
   Genes: RN70_RS05365

23. D-glucose 1-epimerase, EC 5.1.3.3
   D-Glucose ⇌ beta-D-Glucose  (cytosol)
   Genes: RN70_RS02820

24. alpha-D-Glucose 1-phosphate 1,6-phosphomutase, EC 5.4.2.2, 5.4.2.5
   D-glucose-6-phosphate → Glucose-1-phosphate  (cytosol)